5-phospho-alpha-D-ribose 1-diphosphate biosynthesis in Hujiaoplasma nucleasis

Class: Metabolic intermediate biosynthesis. Proteins placed by automatic annotation (unreviewed entries).

Sub-pathway: 5-phospho-alpha-D-ribose 1-diphosphate from D-ribose 5-phosphate (route I)
Step 1 of 1: ribose-phosphate diphosphokinase (EC 2.7.6.1). Genes: prs (HF295_06080, A0A7L6N592)
  D-ribose 5-phosphate + ATP = 5-phospho-alpha-D-ribose 1-diphosphate + AMP + H(+) [RHEA:15609]

Not placed at a step:
Member: phosphopentomutase (EC 5.4.2.7). Genes: deoB (HF295_01565, A0A7L6N325)
  alpha-D-ribose 1-phosphate = D-ribose 5-phosphate [RHEA:18793]
  2-deoxy-alpha-D-ribose 1-phosphate = 2-deoxy-D-ribose 5-phosphate [RHEA:27658]
